GDP-alpha-D-mannose biosynthesis in Prunus yedoensis var. nudiflora

Class: Nucleotide-sugar biosynthesis. Proteins placed by automatic annotation (unreviewed entries).

Sub-pathway: alpha-D-mannose 1-phosphate from D-fructose 6-phosphate
Step 1 of 2: mannose-6-phosphate isomerase (EC 5.3.1.8). Genes: Pyn_37162 (A0A314YHC7), Pyn_14795 (A0A314YRD4), Pyn_23081 (A0A314ZGK7)
  D-mannose 6-phosphate = D-fructose 6-phosphate [RHEA:12356]
Step 2 of 2: phosphomannomutase (EC 5.4.2.8). Genes: Pyn_30957 (A0A314Z7Z4)
  alpha-D-mannose 1-phosphate = D-mannose 6-phosphate [RHEA:11140]

Not placed at a step:
Other members. Genes: Pyn_24078 (A0A314XKB8), Pyn_37161 (A0A314YJ27)
